# Circadian rhythm - fly - Camelus ferus (Wild Bactrian camel)
KEGG pathway cfr04711
Organism: Camelus ferus (Wild Bactrian camel) (Eukaryotes > Animals > Mammals > Artiodactyla)
Derived from the reference map by orthology, which does not show that the pathway is active here.
Class: Organismal Systems > Environmental adaptation

## Interactions and regulation (reference wiring, genes placed by orthology)
- Key: -> activation, -| inhibition, => induced expression, =| repressed expression, --- binding, -+- dissociation, ..> indirect effect, -/- lost interaction, ... state change.
- 102514263 [CSNK1E] phosphorylates PER2
- PER2 -> the complex of 102514263 [CSNK1E] + PER2
- the complex of 102514263 [CSNK1E] + PER2 ... the complex of 102514263 [CSNK1E] + PER2
- the complex of 102514263 [CSNK1E] + PER2 ... the complex of 102514263 [CSNK1E] + PER2
- the complex of 102514263 [CSNK1E] + PER2 -| the complex of BMAL1 + CLOCK
- the complex of BMAL1 + CLOCK => PER2; HLF
- HLF => CLOCK; BMAL1
- the complex of LSM12 + ATXN2/ATXN2L -> PER2 (indirect effect)

## Genes
- CLOCK (102520407): circadian locomoter output cycles protein kaput isoform X1 [K02223; EC 2.3.1.48]
- BMAL1 (102523875): aryl hydrocarbon receptor nuclear translocator-like protein 1 [K02296]
- PER2 (102523986): period circadian protein 2 [K02633]
- GSK3B (102504696): glycogen synthase kinase-3 beta isoform X1 [K03083; EC 2.7.11.26]
- 102514263: casein kinase I isoform X1 [K08960; EC 2.7.11.1]
- HLF (102516256): hepatic leukemia factor [K09057]
- ATXN2 (102510277): ataxin-2 isoform X1 [K23625]
- ATXN2L (102511383): ataxin-2-like protein isoform X1 [K23625]
- LSM12 (102519106): protein LSM12 [K23643]
